Glycerophospholipid metabolism in Gulbenkiania indica DSM 17901
Subsystem of EMBL GEMs Gulbenkiania indica DSM 17901, a genome-scale metabolic model of Gulbenkiania indica DSM 17901. It holds 158 reactions and 21 genes.
The model file names no subsystems; reactions are grouped by the subsystem or pathway that their identifiers have in BiGG, VMH, KEGG or MetaCyc, so a group may be only a fragment of its pathway.

1. 2-acyl-glycerophospho-ethanolamine acyltransferase (n-C14:0)
   2-Acyl-sn-glycero-3-phosphoethanolamine (n-C14:0) + ATP + Tetradecanoate (n-C14:0) → AMP + Phosphatidylethanolamine (ditetradecanoyl, n-C14:0) + Diphosphate  (cytosol)
   Genes: WP_055434138.1

2. 2-acyl-glycerophospho-ethanolamine acyltransferase (n-C14:1)
   2-Acyl-sn-glycero-3-phosphoethanolamine (n-C14:1) + ATP + Tetradecenoate (n-C14:1) → AMP + Phosphatidylethanolamine (ditetradec-7-enoyl, n-C14:1) + Diphosphate  (cytosol)
   Genes: WP_055434138.1

3. 2-acyl-glycerophospho-ethanolamine acyltransferase (n-C16:1)
   2-Acyl-sn-glycero-3-phosphoethanolamine (n-C16:1) + ATP + Hexadecenoate (n-C16:1) → AMP + Phosphatidylethanolamine (dihexadec-9enoyl, n-C16:1) + Diphosphate  (cytosol)
   Genes: WP_055434138.1

4. 2-acyl-glycerophospho-ethanolamine acyltransferase (n-C18:1)
   2-Acyl-sn-glycero-3-phosphoethanolamine (n-C18:1) + ATP + Octadecenoate (n-C18:1) → AMP + Phosphatidylethanolamine (dioctadec-11-enoyl, n-C18:1) + Diphosphate  (cytosol)
   Genes: WP_055434138.1

5. 2-acyl-glycerophospho-glycerol acyltransferase (n-C14:0)
   2-Acyl-sn-glycero-3-phosphoglycerol (n-C14:0) + ATP + Tetradecanoate (n-C14:0) → AMP + Phosphatidylglycerol (ditetradecanoyl, n-C14:0) + Diphosphate  (cytosol)
   Genes: WP_055434138.1

6. 2-acyl-glycerophospho-glycerol acyltransferase (n-C14:1)
   2-Acyl-sn-glycero-3-phosphoglycerol (n-C14:1) + ATP + Tetradecenoate (n-C14:1) → AMP + Phosphatidylglycerol (ditetradec-7-enoyl, n-C14:1) + Diphosphate  (cytosol)
   Genes: WP_055434138.1

7. 2-acyl-glycerophospho-glycerol acyltransferase (n-C16:1)
   2-Acyl-sn-glycero-3-phosphoglycerol (n-C16:1) + ATP + Hexadecenoate (n-C16:1) → AMP + Phosphatidylglycerol (dihexadec-9-enoyl, n-C16:1) + Diphosphate  (cytosol)
   Genes: WP_055434138.1

8. 2-acyl-glycerophospho-glycerol acyltransferase (n-C18:1)
   2-Acyl-sn-glycero-3-phosphoglycerol (n-C18:1) + ATP + Octadecenoate (n-C18:1) → AMP + Phosphatidylglycerol (dioctadec-11-enoyl, n-C18:1) + Diphosphate  (cytosol)
   Genes: WP_055434138.1

9. Acyl-(acyl carrier protein):phosphate acyltransferase (C12:0)
   Dodecanoyl-ACP (n-C12:0ACP) + H+ + Phosphate → Acyl carrier protein + Dodecanoly-phosphate (n-C12:0)  (cytosol)
   Genes: WP_054284698.1 or (WP_054284698.1 and WP_054284702.1)

10. Acyl-phosphate:glycerol-3-phosphate acyltransferase (C12:0)
   Dodecanoly-phosphate (n-C12:0) + Glycerol 3-phosphate → 1-dodecanoyl-sn-glycerol 3-phosphate + H+ + Phosphate  (cytosol)
   Genes: WP_054284828.1

11. 1-tetradecanoyl-sn-glycerol 3-phosphate O-acyltransferase (n-C12:0), EC 2.3.1.51
   1-dodecanoyl-sn-glycerol 3-phosphate + Dodecanoyl-ACP (n-C12:0ACP) → Acyl carrier protein + 1,2-didodecanoyl-sn-glycerol 3-phosphate  (cytosol)
   Genes: WP_055433113.1 or WP_055433423.1

12. CDP-diacylglycerol synthetase (n-C12:0), EC 2.7.7.41
   CTP + H+ + 1,2-didodecanoyl-sn-glycerol 3-phosphate → CDP-1,2-didodecanoylglycerol + Diphosphate  (cytosol)
   Genes: WP_055433747.1

13. Phosphatidylglycerol synthase (n-C12:0), EC 2.7.8.5
   CDP-1,2-didodecanoylglycerol + Glycerol 3-phosphate → CMP + H+ + Phosphatidylglycerophosphate (didodecanoyl, n-C12:0)  (cytosol)
   Genes: WP_054285703.1

14. Phosphatidylglycerol phosphate phosphatase (n-C14:0), EC 3.1.3.27
   H2O + Phosphatidylglycerophosphate (didodecanoyl, n-C12:0) → Phosphatidylglycerol (didodecanoyl, n-C12:0) + Phosphate  (cytosol)
   Genes: WP_055434122.1

15. Phosphatidylserine syntase (n-C12:0), EC 2.7.8.8
   CDP-1,2-didodecanoylglycerol + L-Serine → CMP + H+ + Phosphatidylserine (didodecanoyl, n-C12:0)  (cytosol)
   Genes: WP_054286275.1 or WP_055434261.1

16. Phosphatidylserine decarboxylase (n-C12:0), EC 4.1.1.65
   H+ + Phosphatidylserine (didodecanoyl, n-C12:0) → CO2 + Phosphatidylethanolamine (didodecanoyl, n-C12:0)  (cytosol)
   Genes: WP_055433359.1

17. Phosphatidate phosphatase (n-C12:0)
   H2O + 1,2-didodecanoyl-sn-glycerol 3-phosphate → 1,2-Diacyl-sn-glycerol (didodecanoyl, n-C12:0) + Phosphate  (cytosol)

18. Diacylglycerol kinase (n-C12:0)
   1,2-Diacyl-sn-glycerol (didodecanoyl, n-C12:0) + ATP → ADP + H+ + 1,2-didodecanoyl-sn-glycerol 3-phosphate  (cytosol)
   Genes: WP_054285156.1

19. Acyl-(acyl carrier protein):phosphate acyltransferase (C14:0)
   H+ + Myristoyl-ACP (n-C14:0ACP) + Phosphate → Acyl carrier protein + Tetradecanoyl-phosphate (n-C14:0)  (cytosol)
   Genes: WP_054284698.1 or (WP_054284698.1 and WP_054284702.1)

20. Acyl-phosphate:glycerol-3-phosphate acyltransferase (C14:0)
   Glycerol 3-phosphate + Tetradecanoyl-phosphate (n-C14:0) → 1-tetradecanoyl-sn-glycerol 3-phosphate + H+ + Phosphate  (cytosol)
   Genes: WP_054284828.1

21. 1-tetradecanoyl-sn-glycerol 3-phosphate O-acyltransferase (n-C14:0), EC 2.3.1.51
   1-tetradecanoyl-sn-glycerol 3-phosphate + Myristoyl-ACP (n-C14:0ACP) → Acyl carrier protein + 1,2-ditetradecanoyl-sn-glycerol 3-phosphate  (cytosol)
   Genes: WP_055433113.1 or WP_055433423.1

22. CDP-diacylglycerol synthetase (n-C14:0), EC 2.7.7.41
   CTP + H+ + 1,2-ditetradecanoyl-sn-glycerol 3-phosphate → CDP-1,2-ditetradecanoylglycerol + Diphosphate  (cytosol)

23. Phosphatidylglycerol synthase (n-C14:0)
   CDP-1,2-ditetradecanoylglycerol + Glycerol 3-phosphate → CMP + H+ + Phosphatidylglycerophosphate (ditetradecanoyl, n-C14:0)  (cytosol)
   Genes: WP_054285703.1

24. Phosphatidylglycerol phosphate phosphatase (n-C14:0)
   H2O + Phosphatidylglycerophosphate (ditetradecanoyl, n-C14:0) → Phosphatidylglycerol (ditetradecanoyl, n-C14:0) + Phosphate  (cytosol)
   Genes: WP_055434122.1

25. Phosphatidylserine syntase (n-C14:0)
   CDP-1,2-ditetradecanoylglycerol + L-Serine → CMP + H+ + Phosphatidylserine (ditetradecanoyl, n-C14:0)  (cytosol)
   Genes: WP_055434261.1

26. Phosphatidylserine decarboxylase (n-C14:0)
   H+ + Phosphatidylserine (ditetradecanoyl, n-C14:0) → CO2 + Phosphatidylethanolamine (ditetradecanoyl, n-C14:0)  (cytosol)
   Genes: WP_055433359.1

27. Phosphatidate phosphatase (n-C14:0)
   H2O + 1,2-ditetradecanoyl-sn-glycerol 3-phosphate → 1,2-Diacyl-sn-glycerol (ditetradecanoyl, n-C14:0) + Phosphate  (cytosol)

28. Diacylglycerol kinase (n-C14:0)
   1,2-Diacyl-sn-glycerol (ditetradecanoyl, n-C14:0) + ATP → ADP + H+ + 1,2-ditetradecanoyl-sn-glycerol 3-phosphate  (cytosol)
   Genes: WP_054285156.1

29. Acyl-(acyl carrier protein):phosphate acyltransferase (C14:1)
   H+ + Phosphate + Cis-tetradec-7-enoyl-[acyl-carrier protein] (n-C14:1) → Acyl carrier protein + Tetradecanoyl-phosphate (n-C14:1)  (cytosol)
   Genes: WP_054284698.1 or (WP_054284698.1 and WP_054284702.1)

30. Acyl-phosphate:glycerol-3-phosphate acyltransferase (C14:1)
   Glycerol 3-phosphate + Tetradecanoyl-phosphate (n-C14:1) → 1-tetradec-7-enoyl-sn-glycerol 3-phosphate + H+ + Phosphate  (cytosol)
   Genes: WP_054284828.1

31. 1-tetradec-7-enoyl-sn-glycerol 3-phosphate O-acyltransferase (n-C14:1), EC 2.3.1.51
   1-tetradec-7-enoyl-sn-glycerol 3-phosphate + Cis-tetradec-7-enoyl-[acyl-carrier protein] (n-C14:1) → Acyl carrier protein + 1,2-ditetradec-7-enoyl-sn-glycerol 3-phosphate  (cytosol)
   Genes: WP_055433113.1

32. CDP-diacylglycerol synthetase (n-C14:1), EC 2.7.7.41
   CTP + H+ + 1,2-ditetradec-7-enoyl-sn-glycerol 3-phosphate → CDP-1,2-ditetradec-7-enoylglycerol + Diphosphate  (cytosol)

33. Phosphatidylglycerol synthase (n-C14:1)
   CDP-1,2-ditetradec-7-enoylglycerol + Glycerol 3-phosphate → CMP + H+ + Phosphatidylglycerophosphate (ditetradec-7-enoyl, n-C14:1)  (cytosol)
   Genes: WP_054285703.1

34. Phosphatidylglycerol phosphate phosphatase (n-C14:1)
   H2O + Phosphatidylglycerophosphate (ditetradec-7-enoyl, n-C14:1) → Phosphatidylglycerol (ditetradec-7-enoyl, n-C14:1) + Phosphate  (cytosol)
   Genes: WP_055434122.1

35. Phosphatidylserine syntase (n-C14:1)
   CDP-1,2-ditetradec-7-enoylglycerol + L-Serine → CMP + H+ + Phosphatidylserine (ditetradec-7-enoyl, n-C14:1)  (cytosol)
   Genes: WP_055434261.1

36. Phosphatidylserine decarboxylase (n-C14:1)
   H+ + Phosphatidylserine (ditetradec-7-enoyl, n-C14:1) → CO2 + Phosphatidylethanolamine (ditetradec-7-enoyl, n-C14:1)  (cytosol)
   Genes: WP_055433359.1

37. Phosphatidate phosphatase (n-C14:1)
   H2O + 1,2-ditetradec-7-enoyl-sn-glycerol 3-phosphate → 1,2-Diacyl-sn-glycerol (ditetradec-7-enoyl, n-C14:1) + Phosphate  (cytosol)

38. Diacylglycerol kinase (n-C14:1)
   1,2-Diacyl-sn-glycerol (ditetradec-7-enoyl, n-C14:1) + ATP → ADP + H+ + 1,2-ditetradec-7-enoyl-sn-glycerol 3-phosphate  (cytosol)
   Genes: WP_054285156.1

39. Acyl-(acyl carrier protein):phosphate acyltransferase (C16:0)
   H+ + Palmitoyl-ACP (n-C16:0ACP) + Phosphate → Acyl carrier protein + Hexadecanoyl-phosphate (n-C16:0)  (cytosol)
   Genes: WP_054284698.1 or (WP_054284698.1 and WP_054284702.1)

40. Acyl-phosphate:glycerol-3-phosphate acyltransferase (C16:0)
   Glycerol 3-phosphate + Hexadecanoyl-phosphate (n-C16:0) → 1-hexadecanoyl-sn-glycerol 3-phosphate + H+ + Phosphate  (cytosol)
   Genes: WP_054284828.1

41. 1-hexadecanoyl-sn-glycerol 3-phosphate O-acyltransferase (n-C16:0), EC 2.3.1.51
   1-hexadecanoyl-sn-glycerol 3-phosphate + Palmitoyl-ACP (n-C16:0ACP) → Acyl carrier protein + 1,2-dihexadecanoyl-sn-glycerol 3-phosphate  (cytosol)
   Genes: WP_055433113.1 or WP_055433423.1

42. CDP-diacylglycerol synthetase (n-C16:0), EC 2.7.7.41
   CTP + H+ + 1,2-dihexadecanoyl-sn-glycerol 3-phosphate → CDP-1,2-dihexadecanoylglycerol + Diphosphate  (cytosol)
   Genes: WP_055433747.1

43. Phosphatidylglycerol synthase (n-C16:0), EC 2.7.8.5
   CDP-1,2-dihexadecanoylglycerol + Glycerol 3-phosphate → CMP + H+ + Phosphatidylglycerophosphate (dihexadecanoyl, n-C16:0)  (cytosol)
   Genes: WP_054285703.1

44. Phosphatidylglycerol phosphate phosphatase (n-C16:0), EC 3.1.3.27
   H2O + Phosphatidylglycerophosphate (dihexadecanoyl, n-C16:0) → Phosphatidylglycerol (dihexadecanoyl, n-C16:0) + Phosphate  (cytosol)
   Genes: WP_055434122.1

45. Phosphatidylserine syntase (n-C16:0), EC 2.7.8.8
   CDP-1,2-dihexadecanoylglycerol + L-Serine → CMP + H+ + Phosphatidylserine (dihexadecanoyl, n-C16:0)  (cytosol)
   Genes: WP_054286275.1 or WP_055434261.1

46. Phosphatidylserine decarboxylase (n-C16:0), EC 4.1.1.65
   H+ + Phosphatidylserine (dihexadecanoyl, n-C16:0) → CO2 + Phosphatidylethanolamine (dihexadecanoyl, n-C16:0)  (cytosol)
   Genes: WP_055433359.1

47. Phosphatidate phosphatase (n-C16:0), EC 3.1.3.4
   H2O + 1,2-dihexadecanoyl-sn-glycerol 3-phosphate → 1,2-Diacyl-sn-glycerol (dihexadecanoyl, n-C16:0) + Phosphate  (cytosol)

48. Diacylglycerol kinase (n-C16:0), EC 2.7.1.107
   1,2-Diacyl-sn-glycerol (dihexadecanoyl, n-C16:0) + ATP → ADP + H+ + 1,2-dihexadecanoyl-sn-glycerol 3-phosphate  (cytosol)
   Genes: WP_054285156.1

49. Acyl-(acyl carrier protein):phosphate acyltransferase (C16:1)
   H+ + Cis-hexadec-9-enoyl-[acyl-carrier protein] (n-C16:1) + Phosphate → Acyl carrier protein + Hexadecanoyl-phosphate (n-C16:1)  (cytosol)
   Genes: WP_054284698.1 or (WP_054284698.1 and WP_054284702.1)

50. Acyl-phosphate:glycerol-3-phosphate acyltransferase (C16:1)
   Glycerol 3-phosphate + Hexadecanoyl-phosphate (n-C16:1) → 1-hexadec-9-enoyl-sn-glycerol 3-phosphate + H+ + Phosphate  (cytosol)
   Genes: WP_054284828.1

51. 1-hexadec-7-enoyl-sn-glycerol 3-phosphate O-acyltransferase (n-C16:1), EC 2.3.1.51
   1-hexadec-9-enoyl-sn-glycerol 3-phosphate + Cis-hexadec-9-enoyl-[acyl-carrier protein] (n-C16:1) → Acyl carrier protein + 1,2-dihexadec-9-enoyl-sn-glycerol 3-phosphate  (cytosol)
   Genes: WP_055433113.1 or WP_055433423.1

52. CDP-diacylglycerol synthetase (n-C16:1), EC 2.7.7.41
   CTP + H+ + 1,2-dihexadec-9-enoyl-sn-glycerol 3-phosphate → CDP-1,2-dihexadec-9-enoylglycerol + Diphosphate  (cytosol)
   Genes: WP_055433747.1

53. Phosphatidylglycerol synthase (n-C16:1), EC 2.7.8.5
   CDP-1,2-dihexadec-9-enoylglycerol + Glycerol 3-phosphate → CMP + H+ + Phosphatidylglycerophosphate (dihexadec-9-enoyl, n-C16:1)  (cytosol)
   Genes: WP_054285703.1

54. Phosphatidylglycerol phosphate phosphatase (n-C16:1), EC 3.1.3.27
   H2O + Phosphatidylglycerophosphate (dihexadec-9-enoyl, n-C16:1) → Phosphatidylglycerol (dihexadec-9-enoyl, n-C16:1) + Phosphate  (cytosol)
   Genes: WP_055434122.1

55. Phosphatidylserine syntase (n-C16:1), EC 2.7.8.8
   CDP-1,2-dihexadec-9-enoylglycerol + L-Serine → CMP + H+ + Phosphatidylserine (dihexadec-9-enoyl, n-C16:1)  (cytosol)
   Genes: WP_054286275.1 or WP_055434261.1

56. Phosphatidylserine decarboxylase (n-C16:1), EC 4.1.1.65
   H+ + Phosphatidylserine (dihexadec-9-enoyl, n-C16:1) → CO2 + Phosphatidylethanolamine (dihexadec-9enoyl, n-C16:1)  (cytosol)
   Genes: WP_055433359.1

57. Phosphatidate phosphatase (n-C16:1)
   H2O + 1,2-dihexadec-9-enoyl-sn-glycerol 3-phosphate → 1,2-Diacyl-sn-glycerol (dihexadec-9-enoyl, n-C16:1) + Phosphate  (cytosol)

58. Diacylglycerol kinase (n-C16:1)
   1,2-Diacyl-sn-glycerol (dihexadec-9-enoyl, n-C16:1) + ATP → ADP + H+ + 1,2-dihexadec-9-enoyl-sn-glycerol 3-phosphate  (cytosol)
   Genes: WP_054285156.1

59. Acyl-(acyl carrier protein):phosphate acyltransferase (C18:0)
   H+ + Octadecanoyl-ACP (n-C18:0ACP) + Phosphate → Acyl carrier protein + Octadecanoyl-phosphate (n-C18:0)  (cytosol)
   Genes: WP_054284698.1 or (WP_054284698.1 and WP_054284702.1)

60. Acyl-phosphate:glycerol-3-phosphate acyltransferase (C18:0)
   Glycerol 3-phosphate + Octadecanoyl-phosphate (n-C18:0) → 1-octadecanoyl-sn-glycerol 3-phosphate + H+ + Phosphate  (cytosol)
   Genes: WP_054284828.1

61. 1-octadecanoyl-sn-glycerol 3-phosphate O-acyltransferase (n-C18:0), EC 2.3.1.51
   1-octadecanoyl-sn-glycerol 3-phosphate + Octadecanoyl-ACP (n-C18:0ACP) → Acyl carrier protein + 1,2-dioctadecanoyl-sn-glycerol 3-phosphate  (cytosol)
   Genes: WP_055433113.1 or WP_055433423.1

62. CDP-diacylglycerol synthetase (n-C18:0), EC 2.7.7.41
   CTP + H+ + 1,2-dioctadecanoyl-sn-glycerol 3-phosphate → CDP-1,2-dioctadecanoylglycerol + Diphosphate  (cytosol)
   Genes: WP_055433747.1

63. Phosphatidylglycerol synthase (n-C18:0), EC 2.7.8.5
   CDP-1,2-dioctadecanoylglycerol + Glycerol 3-phosphate → CMP + H+ + Phosphatidylglycerophosphate (dioctadecanoyl, n-C18:0)  (cytosol)
   Genes: WP_054285703.1

64. Phosphatidylglycerol phosphate phosphatase (n-C18:0), EC 3.1.3.27
   H2O + Phosphatidylglycerophosphate (dioctadecanoyl, n-C18:0) → Phosphatidylglycerol (dioctadecanoyl, n-C18:0) + Phosphate  (cytosol)
   Genes: WP_055434122.1

65. Phosphatidylserine syntase (n-C18:0), EC 2.7.8.8
   CDP-1,2-dioctadecanoylglycerol + L-Serine → CMP + H+ + Phosphatidylserine (dioctadecanoyl, n-C18:0)  (cytosol)
   Genes: WP_054286275.1 or WP_055434261.1

66. Phosphatidylserine decarboxylase (n-C18:0), EC 4.1.1.65
   H+ + Phosphatidylserine (dioctadecanoyl, n-C18:0) → CO2 + Phosphatidylethanolamine (dioctadecanoyl, n-C18:0)  (cytosol)
   Genes: WP_055433359.1

67. Phosphatidate phosphatase (n-C18:0)
   H2O + 1,2-dioctadecanoyl-sn-glycerol 3-phosphate → 1,2-Diacyl-sn-glycerol (dioctadecanoyl, n-C18:0) + Phosphate  (cytosol)

68. Diacylglycerol kinase (n-C18:0)
   1,2-Diacyl-sn-glycerol (dioctadecanoyl, n-C18:0) + ATP → ADP + H+ + 1,2-dioctadecanoyl-sn-glycerol 3-phosphate  (cytosol)
   Genes: WP_054285156.1

69. Acyl-(acyl carrier protein):phosphate acyltransferase (C18:1)
   H+ + Cis-octadec-11-enoyl-[acyl-carrier protein] (n-C18:1) + Phosphate → Acyl carrier protein + Octadecanoyl-phosphate (n-C18:1)  (cytosol)
   Genes: WP_054284698.1 or (WP_054284698.1 and WP_054284702.1)

70. Acyl-phosphate:glycerol-3-phosphate acyltransferase (C18:1)
   Glycerol 3-phosphate + Octadecanoyl-phosphate (n-C18:1) → 1-octadec-11-enoyl-sn-glycerol 3-phosphate + H+ + Phosphate  (cytosol)
   Genes: WP_054284828.1

71. 1-octadec-7-enoyl-sn-glycerol 3-phosphate O-acyltransferase (n-C18:1), EC 2.3.1.51
   1-octadec-11-enoyl-sn-glycerol 3-phosphate + Cis-octadec-11-enoyl-[acyl-carrier protein] (n-C18:1) → Acyl carrier protein + 1,2-dioctadec-11-enoyl-sn-glycerol 3-phosphate  (cytosol)
   Genes: WP_055433113.1 or WP_055433423.1

72. CDP-diacylglycerol synthetase (n-C18:1), EC 2.7.7.41
   CTP + H+ + 1,2-dioctadec-11-enoyl-sn-glycerol 3-phosphate → CDP-1,2-dioctadec-11-enoylglycerol + Diphosphate  (cytosol)
   Genes: WP_055433747.1

73. Phosphatidylglycerol synthase (n-C18:1), EC 2.7.8.5
   CDP-1,2-dioctadec-11-enoylglycerol + Glycerol 3-phosphate → CMP + H+ + Phosphatidylglycerophosphate (dioctadec-11-enoyl, n-C18:1)  (cytosol)
   Genes: WP_054285703.1

74. Phosphatidylglycerol phosphate phosphatase (n-C18:1), EC 3.1.3.27
   H2O + Phosphatidylglycerophosphate (dioctadec-11-enoyl, n-C18:1) → Phosphatidylglycerol (dioctadec-11-enoyl, n-C18:1) + Phosphate  (cytosol)
   Genes: WP_055434122.1

75. Phosphatidylserine syntase (n-C18:1), EC 2.7.8.8
   CDP-1,2-dioctadec-11-enoylglycerol + L-Serine → CMP + H+ + Phosphatidylserine (dioctadec-11-enoyl, n-C18:1)  (cytosol)
   Genes: WP_054286275.1 or WP_055434261.1

76. Phosphatidylserine decarboxylase (n-C18:1), EC 4.1.1.65
   H+ + Phosphatidylserine (dioctadec-11-enoyl, n-C18:1) → CO2 + Phosphatidylethanolamine (dioctadec-11-enoyl, n-C18:1)  (cytosol)
   Genes: WP_055433359.1

77. Phosphatidate phosphatase (n-C18:1)
   H2O + 1,2-dioctadec-11-enoyl-sn-glycerol 3-phosphate → 1,2-Diacyl-sn-glycerol (dioctadec-11-enoyl, n-C18:1) + Phosphate  (cytosol)

78. Diacylglycerol kinase (n-C18:1)
   1,2-Diacyl-sn-glycerol (dioctadec-11-enoyl, n-C18:1) + ATP → ADP + H+ + 1,2-dioctadec-11-enoyl-sn-glycerol 3-phosphate  (cytosol)
   Genes: WP_054285156.1

79. Lysophospholipase L2 (2-acylglycerophosphoethanolamine, n-C16:0), EC 3.1.1.5
   2-Acyl-sn-glycero-3-phosphoethanolamine (n-C16:0) + H2O → Sn-Glycero-3-phosphoethanolamine + H+ + Hexadecanoate (n-C16:0)  (cytosol)
   Genes: WP_054285169.1

80. Glycerophosphodiester phosphodiesterase (Glycerophosphoethanolamine), EC 3.1.4.46
   Sn-Glycero-3-phosphoethanolamine + H2O → Ethanolamine + Glycerol 3-phosphate + H+  (cytosol)
   Genes: WP_054285239.1 or WP_054287257.1

81. Glycerol-3-phosphate acyltransferase (C16:0), EC 2.3.1.15
   Glycerol 3-phosphate + Palmitoyl-ACP (n-C16:0ACP) → 1-hexadecanoyl-sn-glycerol 3-phosphate + Acyl carrier protein  (cytosol)
   Genes: WP_055433940.1

82. Glycerol-3-phosphate acyltransferase (C16:1), EC 2.3.1.15
   Glycerol 3-phosphate + Cis-hexadec-9-enoyl-[acyl-carrier protein] (n-C16:1) → 1-hexadec-9-enoyl-sn-glycerol 3-phosphate + Acyl carrier protein  (cytosol)
   Genes: WP_055433940.1

83. Glycerol-3-phosphate acyltransferase (C18:0), EC 2.3.1.15
   Glycerol 3-phosphate + Octadecanoyl-ACP (n-C18:0ACP) → 1-octadecanoyl-sn-glycerol 3-phosphate + Acyl carrier protein  (cytosol)
   Genes: WP_055433940.1

84. Glycerol-3-phosphate acyltransferase (C18:1), EC 2.3.1.15
   Glycerol 3-phosphate + Cis-octadec-11-enoyl-[acyl-carrier protein] (n-C18:1) → 1-octadec-11-enoyl-sn-glycerol 3-phosphate + Acyl carrier protein  (cytosol)
   Genes: WP_055433940.1

85. Glycerol-3-phosphate dehydrogenase (NAD), EC 1.1.1.94
   Glycerol 3-phosphate + NAD+ ⇌ Dihydroxyacetone phosphate + H+ + NADH  (cytosol)
   Genes: WP_054285408.1 or WP_055433894.1

86. Glycerol-3-phosphate dehydrogenase (NADP), EC 1.1.1.94
   Dihydroxyacetone phosphate + H+ + NADPH → Glycerol 3-phosphate + NADP+  (cytosol)
   Genes: WP_054285408.1

87. 2-acyl-glycerophospho-ethanolamine acyltransferase (n-C16:0), EC 2.3.1.40
   2-Acyl-sn-glycero-3-phosphoethanolamine (n-C16:0) + ATP + Hexadecanoate (n-C16:0) → AMP + Phosphatidylethanolamine (dihexadecanoyl, n-C16:0) + Diphosphate  (cytosol)
   Genes: WP_055434138.1

88. 2-acyl-glycerophospho-glycerol acyltransferase (n-C16:0)
   2-Acyl-sn-glycero-3-phosphoglycerol (n-C16:0) + ATP + Hexadecanoate (n-C16:0) → AMP + Phosphatidylglycerol (dihexadecanoyl, n-C16:0) + Diphosphate  (cytosol)
   Genes: WP_055434138.1

89. Lysophospholipase L2 (2-acylglycerophosphoethanolamine, n-C18:0), EC 3.1.1.5
   2-Acyl-sn-glycero-3-phosphoethanolamine (n-C18:0) + H2O → Sn-Glycero-3-phosphoethanolamine + H+ + Octadecanoate (n-C18:0)  (cytosol)
   Genes: WP_054285169.1

90. 2-acyl-glycerophospho-ethanolamine acyltransferase (n-C18:0), EC 2.3.1.40
   2-Acyl-sn-glycero-3-phosphoethanolamine (n-C18:0) + ATP + Octadecanoate (n-C18:0) → AMP + Phosphatidylethanolamine (dioctadecanoyl, n-C18:0) + Diphosphate  (cytosol)
   Genes: WP_055434138.1

91. 2-acyl-glycerophospho-glycerol acyltransferase (n-C18:0)
   2-Acyl-sn-glycero-3-phosphoglycerol (n-C18:0) + ATP + Octadecanoate (n-C18:0) → AMP + Phosphatidylglycerol (dioctadecanoyl, n-C18:0) + Diphosphate  (cytosol)
   Genes: WP_055434138.1

92. Lysophospholipase L2 (2-acylglycerophosphoglycerol, n-C12:0)
   2-Acyl-sn-glycero-3-phosphoglycerol (n-C12:0) + H2O → Dodecanoate (n-C12:0) + Glycerophosphoglycerol + H+  (cytosol)

93. 2-acyl-glycerophospho-ethanolamine acyltransferase (n-C12:0)
   2-Acyl-sn-glycero-3-phosphoethanolamine (n-C12:0) + ATP + Dodecanoate (n-C12:0) → AMP + Phosphatidylethanolamine (didodecanoyl, n-C12:0) + Diphosphate  (cytosol)
   Genes: WP_055434138.1

94. 2-acyl-glycerophospho-glycerol acyltransferase (n-C12:0)
   2-Acyl-sn-glycero-3-phosphoglycerol (n-C12:0) + ATP + Dodecanoate (n-C12:0) → AMP + Phosphatidylglycerol (didodecanoyl, n-C12:0) + Diphosphate  (cytosol)
   Genes: WP_055434138.1

95. Glycerophosphodiester phosphodiesterase (Glycerophosphoglycerol), EC 3.1.4.46
   Glycerophosphoglycerol + H2O → Glycerol + Glycerol 3-phosphate + H+  (cytosol)
   Genes: WP_054287257.1

96. Phosphatidylglycerol phosphate phosphatase (periplasm, n-C14:0), EC 3.1.3.27
   H2O + Phosphatidylglycerophosphate (didodecanoyl, n-C12:0) → Phosphatidylglycerol (didodecanoyl, n-C12:0) + Phosphate  (periplasm)
   Genes: WP_055434122.1

97. Phospholipase A1 (phosphatidylglycerol, n-C12:0) (periplasm)
   H2O + Phosphatidylglycerol (didodecanoyl, n-C12:0) → 2-Acyl-sn-glycero-3-phosphoglycerol (n-C12:0) + Dodecanoate (n-C12:0) + H+  (periplasm)
   Genes: WP_082446356.1

98. Phospholipase A2 (phosphatidylglycerol, n-C12:0) (periplasm)
   H2O + Phosphatidylglycerol (didodecanoyl, n-C12:0) → 1-Acyl-sn-glycero-3-phosphoglycerol (n-C12:0) + Dodecanoate (n-C12:0) + H+  (periplasm)
   Genes: WP_082446356.1

99. Lysophospholipase L1 (2-acylglycerophosphoglycerol, n-C12:0) (periplasm)
   1-Acyl-sn-glycero-3-phosphoglycerol (n-C12:0) + H2O → Dodecanoate (n-C12:0) + Glycerophosphoglycerol + H+  (periplasm)
   Genes: WP_055433167.1

100. Phosphatidylglycerol phosphate phosphatase (periplasm, n-C14:0)
   H2O + Phosphatidylglycerophosphate (ditetradecanoyl, n-C14:0) → Phosphatidylglycerol (ditetradecanoyl, n-C14:0) + Phosphate  (periplasm)
   Genes: WP_055434122.1

101. Phospholipase A1 (phosphatidylglycerol, n-C14:0) (periplasm)
   H2O + Phosphatidylglycerol (ditetradecanoyl, n-C14:0) → 2-Acyl-sn-glycero-3-phosphoglycerol (n-C14:0) + H+ + Tetradecanoate (n-C14:0)  (periplasm)
   Genes: WP_082446356.1

102. Phospholipase A2 (phosphatidylglycerol, n-C14:0) (periplasm)
   H2O + Phosphatidylglycerol (ditetradecanoyl, n-C14:0) → 1-Acyl-sn-glycero-3-phosphoglycerol (n-C14:0) + H+ + Tetradecanoate (n-C14:0)  (periplasm)
   Genes: WP_082446356.1

103. Lysophospholipase L1 (2-acylglycerophosphoglycerol, n-C14:0) (periplasm)
   1-Acyl-sn-glycero-3-phosphoglycerol (n-C14:0) + H2O → Glycerophosphoglycerol + H+ + Tetradecanoate (n-C14:0)  (periplasm)
   Genes: WP_055433167.1

104. Phosphatidylglycerol phosphate phosphatase (periplasm, n-C14:1)
   H2O + Phosphatidylglycerophosphate (ditetradec-7-enoyl, n-C14:1) → Phosphatidylglycerol (ditetradec-7-enoyl, n-C14:1) + Phosphate  (periplasm)
   Genes: WP_055434122.1

105. Phospholipase A1 (phosphatidylglycerol, n-C14:1) (periplasm)
   H2O + Phosphatidylglycerol (ditetradec-7-enoyl, n-C14:1) → 2-Acyl-sn-glycero-3-phosphoglycerol (n-C14:1) + H+ + Tetradecenoate (n-C14:1)  (periplasm)
   Genes: WP_082446356.1

106. Phospholipase A2 (phosphatidylglycerol, n-C14:1) (periplasm)
   H2O + Phosphatidylglycerol (ditetradec-7-enoyl, n-C14:1) → 1-Acyl-sn-glycero-3-phosphoglycerol (n-C14:1) + H+ + Tetradecenoate (n-C14:1)  (periplasm)
   Genes: WP_082446356.1

107. Lysophospholipase L1 (2-acylglycerophosphoglycerol, n-C14:1) (periplasm)
   1-Acyl-sn-glycero-3-phosphoglycerol (n-C14:1) + H2O → Glycerophosphoglycerol + H+ + Tetradecenoate (n-C14:1)  (periplasm)
   Genes: WP_055433167.1

108. Phosphatidylglycerol phosphate phosphatase (periplasm, n-C16:0), EC 3.1.3.27
   H2O + Phosphatidylglycerophosphate (dihexadecanoyl, n-C16:0) → Phosphatidylglycerol (dihexadecanoyl, n-C16:0) + Phosphate  (periplasm)
   Genes: WP_055434122.1

109. Phospholipase A1 (phosphatidylglycerol, n-C16:0) (periplasm)
   H2O + Phosphatidylglycerol (dihexadecanoyl, n-C16:0) → 2-Acyl-sn-glycero-3-phosphoglycerol (n-C16:0) + H+ + Hexadecanoate (n-C16:0)  (periplasm)
   Genes: WP_082446356.1

110. Phospholipase A2 (phosphatidylglycerol, n-C16:0) (periplasm)
   H2O + Phosphatidylglycerol (dihexadecanoyl, n-C16:0) → 1-Acyl-sn-glycero-3-phosphoglycerol (n-C16:0) + H+ + Hexadecanoate (n-C16:0)  (periplasm)
   Genes: WP_082446356.1

111. Lysophospholipase L1 (2-acylglycerophosphoglycerol, n-C16:0) (periplasm)
   1-Acyl-sn-glycero-3-phosphoglycerol (n-C16:0) + H2O → Glycerophosphoglycerol + H+ + Hexadecanoate (n-C16:0)  (periplasm)
   Genes: WP_055433167.1

112. Phosphatidylglycerol phosphate phosphatase (periplasm, n-C16:1), EC 3.1.3.27
   H2O + Phosphatidylglycerophosphate (dihexadec-9-enoyl, n-C16:1) → Phosphatidylglycerol (dihexadec-9-enoyl, n-C16:1) + Phosphate  (periplasm)
   Genes: WP_055434122.1

113. Phospholipase A1 (phosphatidylglycerol, n-C16:1) (periplasm)
   H2O + Phosphatidylglycerol (dihexadec-9-enoyl, n-C16:1) → 2-Acyl-sn-glycero-3-phosphoglycerol (n-C16:1) + H+ + Hexadecenoate (n-C16:1)  (periplasm)
   Genes: WP_082446356.1

114. Phospholipase A2 (phosphatidylglycerol, n-C16:1) (periplasm)
   H2O + Phosphatidylglycerol (dihexadec-9-enoyl, n-C16:1) → 1-Acyl-sn-glycero-3-phosphoglycerol (n-C16:1) + H+ + Hexadecenoate (n-C16:1)  (periplasm)
   Genes: WP_082446356.1

115. Lysophospholipase L1 (2-acylglycerophosphoglycerol, n-C16:1) (periplasm)
   1-Acyl-sn-glycero-3-phosphoglycerol (n-C16:1) + H2O → Glycerophosphoglycerol + H+ + Hexadecenoate (n-C16:1)  (periplasm)
   Genes: WP_055433167.1

116. Phosphatidylglycerol phosphate phosphatase (periplasm, n-C18:0), EC 3.1.3.27
   H2O + Phosphatidylglycerophosphate (dioctadecanoyl, n-C18:0) → Phosphatidylglycerol (dioctadecanoyl, n-C18:0) + Phosphate  (periplasm)
   Genes: WP_055434122.1

117. Phospholipase A1 (phosphatidylglycerol, n-C18:0) (periplasm)
   H2O + Phosphatidylglycerol (dioctadecanoyl, n-C18:0) → 2-Acyl-sn-glycero-3-phosphoglycerol (n-C18:0) + H+ + Octadecanoate (n-C18:0)  (periplasm)
   Genes: WP_082446356.1

118. Phospholipase A2 (phosphatidylglycerol, n-C18:0) (periplasm)
   H2O + Phosphatidylglycerol (dioctadecanoyl, n-C18:0) → 1-Acyl-sn-glycero-3-phosphoglycerol (n-C18:0) + H+ + Octadecanoate (n-C18:0)  (periplasm)
   Genes: WP_082446356.1

119. Lysophospholipase L1 (2-acylglycerophosphoglycerol, n-C18:0) (periplasm)
   1-Acyl-sn-glycero-3-phosphoglycerol (n-C18:0) + H2O → Glycerophosphoglycerol + H+ + Octadecanoate (n-C18:0)  (periplasm)
   Genes: WP_055433167.1

120. Phosphatidylglycerol phosphate phosphatase (periplasm, n-C18:1), EC 3.1.3.27
   H2O + Phosphatidylglycerophosphate (dioctadec-11-enoyl, n-C18:1) → Phosphatidylglycerol (dioctadec-11-enoyl, n-C18:1) + Phosphate  (periplasm)
   Genes: WP_055434122.1

121. Phospholipase A1 (phosphatidylglycerol, n-C18:1) (periplasm)
   H2O + Phosphatidylglycerol (dioctadec-11-enoyl, n-C18:1) → 2-Acyl-sn-glycero-3-phosphoglycerol (n-C18:1) + H+ + Octadecenoate (n-C18:1)  (periplasm)
   Genes: WP_082446356.1

122. Phospholipase A2 (phosphatidylglycerol, n-C18:1) (periplasm)
   H2O + Phosphatidylglycerol (dioctadec-11-enoyl, n-C18:1) → 1-Acyl-sn-glycero-3-phosphoglycerol (n-C18:1) + H+ + Octadecenoate (n-C18:1)  (periplasm)
   Genes: WP_082446356.1

123. Lysophospholipase L1 (2-acylglycerophosphoglycerol, n-C18:1) (periplasm)
   1-Acyl-sn-glycero-3-phosphoglycerol (n-C18:1) + H2O → Glycerophosphoglycerol + H+ + Octadecenoate (n-C18:1)  (periplasm)
   Genes: WP_055433167.1

124. Phospholipase A1 (phosphatidylethanolamine, n-C12:0) (periplasm)
   H2O + Phosphatidylethanolamine (didodecanoyl, n-C12:0) → 2-Acyl-sn-glycero-3-phosphoethanolamine (n-C12:0) + Dodecanoate (n-C12:0) + H+  (periplasm)
   Genes: WP_082446356.1

125. Phospholipase A1 (phosphatidylethanolamine, n-C14:0) (periplasm)
   H2O + Phosphatidylethanolamine (ditetradecanoyl, n-C14:0) → 2-Acyl-sn-glycero-3-phosphoethanolamine (n-C14:0) + H+ + Tetradecanoate (n-C14:0)  (periplasm)
   Genes: WP_082446356.1

126. Phospholipase A1 (phosphatidylethanolamine, n-C14:1) (periplasm)
   H2O + Phosphatidylethanolamine (ditetradec-7-enoyl, n-C14:1) → 2-Acyl-sn-glycero-3-phosphoethanolamine (n-C14:1) + H+ + Tetradecenoate (n-C14:1)  (periplasm)
   Genes: WP_082446356.1

127. Phospholipase A1 (phosphatidylethanolamine, n-C16:0) (periplasm), EC 3.1.1.32
   H2O + Phosphatidylethanolamine (dihexadecanoyl, n-C16:0) → 2-Acyl-sn-glycero-3-phosphoethanolamine (n-C16:0) + H+ + Hexadecanoate (n-C16:0)  (periplasm)
   Genes: WP_082446356.1

128. Phospholipase A1 (phosphatidylethanolamine, n-C16:1) (periplasm)
   H2O + Phosphatidylethanolamine (dihexadec-9enoyl, n-C16:1) → 2-Acyl-sn-glycero-3-phosphoethanolamine (n-C16:1) + H+ + Hexadecenoate (n-C16:1)  (periplasm)
   Genes: WP_082446356.1

129. Phospholipase A1 (phosphatidylethanolamine, n-C18:0) (periplasm), EC 3.1.1.32
   H2O + Phosphatidylethanolamine (dioctadecanoyl, n-C18:0) → 2-Acyl-sn-glycero-3-phosphoethanolamine (n-C18:0) + H+ + Octadecanoate (n-C18:0)  (periplasm)
   Genes: WP_082446356.1

130. Phospholipase A1 (phosphatidylethanolamine, n-C18:1) (periplasm)
   H2O + Phosphatidylethanolamine (dioctadec-11-enoyl, n-C18:1) → 2-Acyl-sn-glycero-3-phosphoethanolamine (n-C18:1) + H+ + Octadecenoate (n-C18:1)  (periplasm)
   Genes: WP_082446356.1

131. Phospholipase A2 (phosphatidate, n-C12:0) (periplasm), EC 3.1.1.4
   H2O + 1,2-didodecanoyl-sn-glycerol 3-phosphate → 1-dodecanoyl-sn-glycerol 3-phosphate + Dodecanoate (n-C12:0) + H+  (periplasm)
   Genes: WP_082446356.1

132. Lysophospholipase L1 (2-acylglycerophosphotidate, n-C12:0) (periplasm), EC 3.1.1.5
   1-dodecanoyl-sn-glycerol 3-phosphate + H2O → Dodecanoate (n-C12:0) + Glycerol 3-phosphate + H+  (periplasm)
   Genes: WP_055433167.1

133. Phospholipase A2 (phosphatidate, n-C14:0) (periplasm), EC 3.1.1.4
   H2O + 1,2-ditetradecanoyl-sn-glycerol 3-phosphate → 1-tetradecanoyl-sn-glycerol 3-phosphate + H+ + Tetradecanoate (n-C14:0)  (periplasm)
   Genes: WP_082446356.1

134. Lysophospholipase L1 (2-acylglycerophosphotidate, n-C14:0) (periplasm), EC 3.1.1.5
   1-tetradecanoyl-sn-glycerol 3-phosphate + H2O → Glycerol 3-phosphate + H+ + Tetradecanoate (n-C14:0)  (periplasm)
   Genes: WP_055433167.1

135. Phospholipase A2 (phosphatidate, n-C14:1) (periplasm), EC 3.1.1.4
   H2O + 1,2-ditetradec-7-enoyl-sn-glycerol 3-phosphate → 1-tetradec-7-enoyl-sn-glycerol 3-phosphate + H+ + Tetradecenoate (n-C14:1)  (periplasm)
   Genes: WP_082446356.1

136. Lysophospholipase L1 (2-acylglycerophosphotidate, n-C14:1) (periplasm), EC 3.1.1.5
   1-tetradec-7-enoyl-sn-glycerol 3-phosphate + H2O → Glycerol 3-phosphate + H+ + Tetradecenoate (n-C14:1)  (periplasm)
   Genes: WP_055433167.1

137. Phospholipase A2 (phosphatidate, n-C16:0) (periplasm), EC 3.1.1.4
   H2O + 1,2-dihexadecanoyl-sn-glycerol 3-phosphate → 1-hexadecanoyl-sn-glycerol 3-phosphate + H+ + Hexadecanoate (n-C16:0)  (periplasm)
   Genes: WP_082446356.1

138. Lysophospholipase L1 (2-acylglycerophosphotidate, n-C16:0) (periplasm), EC 3.1.1.5
   1-hexadecanoyl-sn-glycerol 3-phosphate + H2O → Glycerol 3-phosphate + H+ + Hexadecanoate (n-C16:0)  (periplasm)
   Genes: WP_055433167.1

139. Phospholipase A2 (phosphatidate, n-C16:1) (periplasm)
   H2O + 1,2-dihexadec-9-enoyl-sn-glycerol 3-phosphate → 1-hexadec-9-enoyl-sn-glycerol 3-phosphate + H+ + Hexadecenoate (n-C16:1)  (periplasm)
   Genes: WP_082446356.1

140. Lysophospholipase L1 (2-acylglycerophosphotidate, n-C16:1) (periplasm)
   1-hexadec-9-enoyl-sn-glycerol 3-phosphate + H2O → Glycerol 3-phosphate + H+ + Hexadecenoate (n-C16:1)  (periplasm)
   Genes: WP_055433167.1

141. Phospholipase A2 (phosphatidate, n-C18:0) (periplasm), EC 3.1.1.4
   H2O + 1,2-dioctadecanoyl-sn-glycerol 3-phosphate → 1-octadecanoyl-sn-glycerol 3-phosphate + H+ + Octadecanoate (n-C18:0)  (periplasm)
   Genes: WP_082446356.1

142. Lysophospholipase L1 (2-acylglycerophosphotidate, n-C18:0) (periplasm), EC 3.1.1.5
   1-octadecanoyl-sn-glycerol 3-phosphate + H2O → Glycerol 3-phosphate + H+ + Octadecanoate (n-C18:0)  (periplasm)
   Genes: WP_055433167.1

143. Phospholipase A2 (phosphatidate, n-C18:1) (periplasm)
   H2O + 1,2-dioctadec-11-enoyl-sn-glycerol 3-phosphate → 1-octadec-11-enoyl-sn-glycerol 3-phosphate + H+ + Octadecenoate (n-C18:1)  (periplasm)
   Genes: WP_082446356.1

144. Lysophospholipase L1 (2-acylglycerophosphotidate, n-C18:1) (periplasm)
   1-octadec-11-enoyl-sn-glycerol 3-phosphate + H2O → Glycerol 3-phosphate + H+ + Octadecenoate (n-C18:1)  (periplasm)
   Genes: WP_055433167.1

145. Phospholipase A2 (phosphatidylethanolamine, n-C12:0) (periplasm)
   H2O + Phosphatidylethanolamine (didodecanoyl, n-C12:0) → 1-Acyl-sn-glycero-3-phosphoethanolamine (n-C12:0) + Dodecanoate (n-C12:0) + H+  (periplasm)
   Genes: WP_082446356.1

146. Lysophospholipase L1 (2-acylglycerophosphoethanolamine, n-C12:0) (periplasm)
   1-Acyl-sn-glycero-3-phosphoethanolamine (n-C12:0) + H2O → Dodecanoate (n-C12:0) + Sn-Glycero-3-phosphoethanolamine + H+  (periplasm)
   Genes: WP_055433167.1

147. Phospholipase A2 (phosphatidylethanolamine, n-C14:0) (periplasm)
   H2O + Phosphatidylethanolamine (ditetradecanoyl, n-C14:0) → 1-Acyl-sn-glycero-3-phosphoethanolamine (n-C14:0) + H+ + Tetradecanoate (n-C14:0)  (periplasm)
   Genes: WP_082446356.1

148. Lysophospholipase L1 (2-acylglycerophosphoethanolamine, n-C14:0) (periplasm)
   1-Acyl-sn-glycero-3-phosphoethanolamine (n-C14:0) + H2O → Sn-Glycero-3-phosphoethanolamine + H+ + Tetradecanoate (n-C14:0)  (periplasm)
   Genes: WP_055433167.1

149. Phospholipase A2 (phosphatidylethanolamine, n-C14:1) (periplasm)
   H2O + Phosphatidylethanolamine (ditetradec-7-enoyl, n-C14:1) → 1-Acyl-sn-glycero-3-phosphoethanolamine (n-C14:1) + H+ + Tetradecenoate (n-C14:1)  (periplasm)
   Genes: WP_082446356.1

150. Lysophospholipase L1 (2-acylglycerophosphoethanolamine, n-C14:1) (periplasm)
   1-Acyl-sn-glycero-3-phosphoethanolamine (n-C14:1) + H2O → Sn-Glycero-3-phosphoethanolamine + H+ + Tetradecenoate (n-C14:1)  (periplasm)
   Genes: WP_055433167.1

151. Phospholipase A2 (phosphatidylethanolamine, n-C16:0) (periplasm)
   H2O + Phosphatidylethanolamine (dihexadecanoyl, n-C16:0) → 1-Acyl-sn-glycero-3-phosphoethanolamine (n-C16:0) + H+ + Hexadecanoate (n-C16:0)  (periplasm)
   Genes: WP_082446356.1

152. Lysophospholipase L1 (2-acylglycerophosphoethanolamine, n-C16:0) (periplasm)
   1-Acyl-sn-glycero-3-phosphoethanolamine (n-C16:0) + H2O → Sn-Glycero-3-phosphoethanolamine + H+ + Hexadecanoate (n-C16:0)  (periplasm)
   Genes: WP_055433167.1

153. Phospholipase A2 (phosphatidylethanolamine, n-C16:1) (periplasm)
   H2O + Phosphatidylethanolamine (dihexadec-9enoyl, n-C16:1) → 1-Acyl-sn-glycero-3-phosphoethanolamine (n-C16:1) + H+ + Hexadecenoate (n-C16:1)  (periplasm)
   Genes: WP_082446356.1

154. Lysophospholipase L1 (2-acylglycerophosphoethanolamine, n-C16:1) (periplasm)
   1-Acyl-sn-glycero-3-phosphoethanolamine (n-C16:1) + H2O → Sn-Glycero-3-phosphoethanolamine + H+ + Hexadecenoate (n-C16:1)  (periplasm)
   Genes: WP_055433167.1

155. Phospholipase A2 (phosphatidylethanolamine, n-C18:0) (periplasm)
   H2O + Phosphatidylethanolamine (dioctadecanoyl, n-C18:0) → 1-Acyl-sn-glycero-3-phosphoethanolamine (n-C18:0) + H+ + Octadecanoate (n-C18:0)  (periplasm)
   Genes: WP_082446356.1

156. Lysophospholipase L1 (2-acylglycerophosphoethanolamine, n-C18:0) (periplasm)
   1-Acyl-sn-glycero-3-phosphoethanolamine (n-C18:0) + H2O → Sn-Glycero-3-phosphoethanolamine + H+ + Octadecanoate (n-C18:0)  (periplasm)
   Genes: WP_055433167.1

157. Phospholipase A2 (phosphatidylethanolamine, n-C18:1) (periplasm)
   H2O + Phosphatidylethanolamine (dioctadec-11-enoyl, n-C18:1) → 1-Acyl-sn-glycero-3-phosphoethanolamine (n-C18:1) + H+ + Octadecenoate (n-C18:1)  (periplasm)
   Genes: WP_082446356.1

158. Lysophospholipase L1 (2-acylglycerophosphoethanolamine, n-C18:1) (periplasm)
   1-Acyl-sn-glycero-3-phosphoethanolamine (n-C18:1) + H2O → Sn-Glycero-3-phosphoethanolamine + H+ + Octadecenoate (n-C18:1)  (periplasm)
   Genes: WP_055433167.1

Genes: WP_055434138.1, WP_054284698.1, WP_054284702.1, WP_055433113.1, WP_055433423.1, WP_054284828.1, WP_054285156.1, WP_055433747.1, WP_055433940.1, WP_054285408.1, WP_055433894.1, WP_054285239.1, WP_054287257.1, WP_055433167.1, WP_054285169.1, WP_055434122.1, WP_054285703.1, WP_082446356.1, WP_055433359.1, WP_054286275.1, WP_055434261.1